# Terpenoid backbone biosynthesis - Cryptosporidium parvum
KEGG pathway cpv00900
Organism: Cryptosporidium parvum (Eukaryotes > Protists > Alveolates > Apicomplexans)
Derived from the reference map by orthology, which does not show that the pathway is active here.
Class: Metabolism > Metabolism of terpenoids and polyketides

## Reactions
  Dimethylallyl diphosphate + Isopentenyl diphosphate => Geranyl diphosphate. Dimethylallyl diphosphate + Isopentenyl diphosphate <=> Diphosphate + Geranyl diphosphate (R01658, EC 2.5.1.1). Catalysed by farnesyl diphosphate synthase: cgd4_2550.
  Geranyl diphosphate + Isopentenyl diphosphate => trans,trans-Farnesyl diphosphate. Geranyl diphosphate + Isopentenyl diphosphate <=> Diphosphate + trans,trans-Farnesyl diphosphate (R02003, EC 2.5.1.10). Catalysed by farnesyl diphosphate synthase: cgd4_2550.
  trans,trans-Farnesyl diphosphate => S-Farnesyl protein. trans,trans-Farnesyl diphosphate + Protein-cysteine <=> S-Farnesyl protein + Diphosphate (R09844, EC 2.5.1.58). Catalysed by protein farnesyltransferase subunit beta: cgd1_1980; protein farnesyltransferase/geranylgeranyltransferase type-1 subunit alpha: cgd6_2510.
  S-Farnesyl protein => Protein C-terminal S-farnesyl-L-cysteine. S-Farnesyl protein + H2O <=> Protein C-terminal S-farnesyl-L-cysteine + Peptide (R09845, EC 3.4.24.84). Catalysed by STE24 endopeptidase: cgd6_70.
